Organism: Enorma massiliensis. Proteins placed by automatic annotation (unreviewed entries).

Sub-pathway: D-glyceraldehyde 3-phosphate and acetaldehyde from 2-deoxy-alpha-D-ribose 1-phosphate
Step 2 of 2: deoxyribose-phosphate aldolase (EC 4.1.2.4). Genes: deoC (B5G21_09610, A0A1Y3TYG9), deoC (B5G21_05880, A0A1Y3U315)
  2-deoxy-D-ribose 5-phosphate = D-glyceraldehyde 3-phosphate + acetaldehyde [RHEA:12821]

Pathway: 2-deoxy-D-ribose 1-phosphate degradation (carbohydrate degradation) in Enorma massiliensis.
